Pathway: C5-Branched dibasic acid metabolism - Saccharothrix syringae
KEGG pathway ssyi00660
Organism: Saccharothrix syringae (Prokaryotes > Bacteria > Actinomycetota > Saccharothrix)
The steps and any description are KEGG's general ones. This genome's genes are matched to them by orthology.
Class: Metabolism > Carbohydrate metabolism

Isoleucine biosynthesis, pyruvate => 2-oxobutanoate (module M00535, partly present)
1) Pyruvate => (R)-2-Methylmalate. Reaction R07399. No gene is listed for this step.
2) (R)-2-Methylmalate <=> 2-Methylmaleate. (R)-2-Methylmalate <=> 2-Methylmaleate + H2O (R03896, EC 4.2.1.35). Catalysed by 3-isopropylmalate/(R)-2-methylmalate dehydratase large subunit: leuC (EKG83_40220); 3-isopropylmalate/(R)-2-methylmalate dehydratase small subunit: leuD (EKG83_40215).
3) 2-Methylmaleate <=> D-erythro-3-Methylmalate. 2-Methylmaleate + H2O <=> D-erythro-3-Methylmalate (R03898, EC 4.2.1.35). Catalysed by 3-isopropylmalate/(R)-2-methylmalate dehydratase large subunit: leuC; 3-isopropylmalate/(R)-2-methylmalate dehydratase small subunit: leuD.
4) D-erythro-3-Methylmalate <=> 2-Oxobutanoate. 2-Oxobutanoate + CO2 + NADH + H+ <=> D-erythro-3-Methylmalate + NAD+ (R00994, EC 1.1.1.85). Catalysed by 3-isopropylmalate dehydrogenase: EKG83_40285.

Further reactions
  Pyruvate => (S)-2-Acetolactate. (S)-2-Acetolactate + CO2 <=> 2 Pyruvate (R00226, EC 2.2.1.6). Catalysed by acetolactate synthase I/II/III large subunit: EKG83_40315; acetolactate synthase I/III small subunit: ilvN (EKG83_40310).
  L-threo-3-Methylaspartate <=> L-Glutamate (R00262, EC 5.4.99.1). Catalysed by methylaspartate mutase sigma subunit: EKG83_33210; methylaspartate mutase epsilon subunit: EKG83_33215.
  Itaconate <=> Itaconyl-CoA. ATP + Itaconate + CoA <=> ADP + Orthophosphate + Itaconyl-CoA (R02404, EC 6.2.1.5). Catalysed by succinyl-CoA synthetase alpha subunit: sucD (EKG83_43430); succinyl-CoA synthetase beta subunit: EKG83_43435.
  Itaconyl-CoA <=> Itaconate. Succinyl-CoA + Itaconate <=> Succinate + Itaconyl-CoA (R02407, EC 2.8.3.-). Catalysed by itaconate CoA-transferase: EKG83_06775.
  (S)-2-Methylmalate <=> (3S)-Citramalyl-CoA. Succinyl-CoA + (S)-2-Methylmalate <=> Succinate + (3S)-Citramalyl-CoA (R03154, EC 2.8.3.22). Catalysed by itaconate CoA-transferase: EKG83_06775.

Compounds on the reference map, across all species
Pyruvate; Acetyl-CoA; L-Glutamate; 2-Oxoglutarate; Acetate; Glyoxylate; Propanoyl-CoA; 2-Oxobutanoate; cis-Aconitate; Itaconate; Itaconyl-CoA; 4-Methylene-L-glutamate; (R)-Acetoin; (3S)-Citramalyl-CoA; 4-Methylene-L-glutamine; Mesaconate; 2-Methylmaleate; trans-Aconitate; (R)-2-Methylmalate; (S)-2-Methylmalate; 2-Hydroxyglutarate; Propanoyl phosphate; L-threo-3-Methylaspartate; (S)-2-Acetolactate; L-erythro-3-Methylmalyl-CoA; 2-Methylfumaryl-CoA; L-threo-3-Methylmalate; Methyloxaloacetate; D-threo-3-Methylmalate; D-erythro-3-Methylmalate; Parapyruvate; 4-Hydroxy-4-methylglutamate; 4-Methylene-2-oxoglutarate; 4-Methyl-L-glutamate; 2-Hydroxyparaconate

Related pathways
  Glycolysis / Gluconeogenesis; Citrate cycle (TCA cycle); Alanine, aspartate and glutamate metabolism; Valine, leucine and isoleucine biosynthesis; Pyruvate metabolism; Propanoate metabolism; Nicotinate and nicotinamide metabolism
